Organism: Elaeis guineensis
Source: MapMan bin assignment (PLAZA 5.0)

Genes assigned to this bin (1):
- p5.00_sc00075_p0055

MapMan bin: Cell cycle organisation > DNA replication > preinitiation > DNA topoisomerase (TOP2)
Identifier: 13.2.1.6
Parent bin: Cell cycle organisation > DNA replication > preinitiation
